Starch and sucrose metabolism - Macrococcus armenti
KEGG pathway mary00500
Organism: Macrococcus armenti (Prokaryotes > Bacteria > Bacilli > Macrococcus)
Projected from a reference pathway through KEGG orthologs, so not all of it need apply to this organism.
Class: Metabolism > Carbohydrate metabolism

Glycogen biosynthesis, glucose-1P => glycogen/starch (module M00854, complete in this genome):
Step 1: D-Glucose 1-phosphate => UDP-glucose. UTP + D-Glucose 1-phosphate <=> Diphosphate + UDP-glucose (R00289, EC 2.7.7.9). Catalysed by UTP--glucose-1-phosphate uridylyltransferase: galU (LAU42_03690).
Step 2: UDP-glucose => Amylose. Reaction R00292. No gene is listed for this step.
Step 3: From the substrate of step 1: D-Glucose 1-phosphate => ADP-glucose. ATP + D-Glucose 1-phosphate <=> Diphosphate + ADP-glucose (R00948, EC 2.7.7.27). Catalysed by glucose-1-phosphate adenylyltransferase: LAU42_04530, glgD (LAU42_04535).
Step 4: ADP-glucose => Amylose. ADP-glucose + Amylose <=> ADP + Amylose (R02421, EC 2.4.1.21). Catalysed by starch synthase: LAU42_04540.
Step 5: Amylose <=> Starch (R02110, EC 2.4.1.18). Catalysed by 1,4-alpha-glucan branching enzyme: glgB (LAU42_04525).

Glycogen degradation, glycogen => glucose-6P (module M00855, partly present):
Step 1: Starch => D-Glucose 1-phosphate. Starch + Orthophosphate <=> Amylose + D-Glucose 1-phosphate (R02111, EC 2.4.1.1). Catalysed by glycogen phosphorylase: LAU42_04545; pullulanase: pulA (LAU42_04520).
Step 2: D-Glucose 1-phosphate <=> D-Glucose 6-phosphate (R08639, EC 5.4.2.2). Catalysed by phosphoglucomutase: LAU42_04515.

Further reactions:
D-Glucose => D-Glucose 6-phosphate. ATP + D-Glucose <=> ADP + D-Glucose 6-phosphate (R00299, EC 2.7.1.2). Catalysed by glucokinase: LAU42_06375.
D-Glucose 6-phosphate <=> D-Fructose 6-phosphate (R00771, EC 5.3.1.9). Catalysed by glucose-6-phosphate isomerase: LAU42_03450.
alpha,alpha'-Trehalose 6-phosphate => D-Glucose + D-Glucose 6-phosphate. H2O + alpha,alpha'-Trehalose 6-phosphate <=> D-Glucose + D-Glucose 6-phosphate (R00837, EC 3.2.1.93). Catalysed by trehalose-6-phosphate hydrolase: treC (LAU42_11605).
alpha,alpha-Trehalose => alpha,alpha'-Trehalose 6-phosphate. alpha,alpha-Trehalose + Protein N(pi)-phospho-L-histidine <=> alpha,alpha'-Trehalose 6-phosphate + Protein histidine (R02780, EC 2.7.1.201). Catalysed by sugar PTS system EIIA component: LAU42_05735; trehalose PTS system EIIBC or EIIBCA component: treP (LAU42_11610).
Starch <=> Dextrin + Maltose (R02112, EC 3.2.1.1). Catalysed by alpha-amylase: LAU42_01975.
Maltose => D-Glucose. Maltose + H2O <=> 2 D-Glucose (R00028, EC 3.2.1.20). Catalysed by alpha-glucosidase: LAU42_00940.
Maltose => Maltose 6'-phosphate. Protein N(pi)-phospho-L-histidine + Maltose <=> Protein histidine + Maltose 6'-phosphate (R04111, EC 2.7.1.208). Catalysed by sugar PTS system EIIA component: LAU42_05735; maltose PTS system EIICB or EIICBA component: LAU42_01675.
Maltose 6'-phosphate => Maltose. Maltose 6'-phosphate + H2O <=> Maltose + Orthophosphate (R10486, EC 3.1.3.90). Catalysed by maltose 6'-phosphate phosphatase: LAU42_01680.
Maltodextrin => Maltose. Maltodextrin + H2O <=> Maltose (R11262, EC 3.2.1.1). Catalysed by alpha-amylase: LAU42_01975.
Sucrose => D-Glucose + D-Fructose. Sucrose + H2O <=> D-Fructose + D-Glucose (R00801, EC 3.2.1.20). Catalysed by alpha-glucosidase: LAU42_00940.

Modules complete in this genome:
Glycogen biosynthesis, glucose-1P => glycogen/starch (M00854)
